Valine, leucine and isoleucine biosynthesis in Thalassovita mangrovi
Subsystem of 2692236.3 (emmamglass/ProbioticsAndWomensHealth), a genome-scale metabolic model of Thalassovita mangrovi. It holds 17 reactions and 13 genes.
The model file names no subsystems; reactions are grouped by the subsystem or pathway that their identifiers have in BiGG, VMH, KEGG or MetaCyc, so a group may be only a fragment of its pathway.
Gene identifiers with a prefix, such as tgl:HFZ77_19195, appear to be sequence matches in KEGG and can belong to other species.

reaction | equation | compartment | EC | gene rule | PMID
rxn27818_c: Dihydroxy-Acid Dehydratase | 2,3-Dihydroxy-3-methylvalerate → 3MOP + H2O | cytosol | 4.2.1.9 | tgl:HFZ77_19195 | -
rxn01573_c: L-Isoleucine:NAD+ oxidoreductase(deaminating) | L-Isoleucine + H2O + NAD ⇌ 3MOP + NADH + NH3 + H+ | cytosol | 1.4.1.9 | ase:ACPL_4325 | -
rxn33015_c: Isopropylmalate Isomerase | 3-Isopropylmalate ⇌ 2-Isopropylmaleate + H2O | cytosol | 4.2.1.33 | tgl:HFZ77_12345 or labp:FJ695_25295 or ceh:CEW89_13675 or labp:FJ695_25300 | -
rxn27543_c: Isopropylmalate Isomerase | 2-Isopropylmalate ⇌ H2O + 2-Isopropylmaleate | cytosol | 4.2.1.33 | tgl:HFZ77_12345 or labp:FJ695_25295 or ceh:CEW89_13675 or labp:FJ695_25300 | -
rxn32196_c: (R)-2-Methylmalate Hydro-Lyase | D-Citramalate ⇌ H2O + Citraconate | cytosol | 4.2.1.35 | tgl:HFZ77_12345 or labp:FJ695_25295 or ceh:CEW89_13675 or labp:FJ695_25300 | -
rxn33387_c: 2-methylmaleate hydratase | Citraconate + H2O ⇌ D-erythro-3-Methylmalate | cytosol | - | tgl:HFZ77_12345 or labp:FJ695_25295 or ceh:CEW89_13675 or labp:FJ695_25300 | -
rxn32091_c: (2R,3S)-3-methylmalate:NAD+ oxidoreductase | NAD + D-erythro-3-Methylmalate → 2-Oxobutyrate + NADH + CO2 | cytosol | 1.1.1.85 | tgl:HFZ77_12320 | -
rxn27667_c: Acetolactate Synthase | Pyruvate + H+ + 2-Oxobutyrate ⇌ CO2 + 2-Aceto-2-hydroxybutanoate | cytosol | 2.2.1.6 | tgl:HFZ77_05730 or tgl:HFZ77_03900 or tgl:HFZ77_03895 | -
rxn32798_c: (S)-2-Aceto-2-hydroxybutanoate:NADP+ oxidoreductase (isomerizing) | 2-Aceto-2-hydroxybutanoate ⇌ (R)-3-Hydroxy-3-methyl-2-oxopentanoate | cytosol | 1.1.1.86, 5.4.99.3 | tgl:HFZ77_05455 | -
rxn31982_c: (R)-2,3-Dihydroxy-3-methylpentanoate:NADP+ oxidoreductase | NADP + 2,3-Dihydroxy-3-methylvalerate ⇌ NADPH + H+ + (R)-3-Hydroxy-3-methyl-2-oxopentanoate | cytosol | 1.1.1.86 | tgl:HFZ77_05455 | -
rxn37956_c: (2R,3S)-3-isopropylmalate:NAD+ oxidoreductase | NAD + 3-Isopropylmalate ⇌ 2-isopropyl-3-oxosuccinate + NADH + H+ | cytosol | 1.1.1.85 | tgl:HFZ77_12320 | -
rxn30334_c: (S)-2-acetolactate pyruvate-lyase (carboxylating) | 2 Pyruvate + H+ → CO2 + (2S)-2-hydroxy-2-methyl-3-oxobutanoate | cytosol | 2.2.1.6, 4.1.3.18 | tgl:HFZ77_05730 or tgl:HFZ77_03900 or tgl:HFZ77_03895 | -
rxn35351_c: (R)-2,3-Dihydroxy-3-methylbutanoate:NADP+ oxidoreductase (isomerizing) | NADPH + H+ + (2S)-2-hydroxy-2-methyl-3-oxobutanoate ⇌ NADP + (2R)-2,3-dihydroxy-3-methylbutanoate | cytosol | 1.1.1.86 | tgl:HFZ77_05455 | -
rxn35527_c: (R)-2,3-Dihydroxy-3-methylbutanoate hydro-lyase | (2R)-2,3-dihydroxy-3-methylbutanoate → H2O + 3-Methyl-2-oxobutanoate | cytosol | 4.2.1.9 | tgl:HFZ77_19195 | -
rxn30151_c: 2-Isopropylmalate Synthase | 3-Methyl-2-oxobutanoate + H2O + Acetyl-CoA → CoA + 2-Isopropylmalate + H+ | cytosol | 2.3.3.13, 4.1.3.12 | tgl:HFZ77_16205 or tgl:HFZ77_02995 | -
rxn32500_c: (S)-2-Acetolactate methylmutase | (2S)-2-hydroxy-2-methyl-3-oxobutanoate ⇌ 2-Oxo-3-hydroxyisovalerate | cytosol | 1.1.1.86, 5.4.99.3 | tgl:HFZ77_05455 | -
rxn31783_c: (R)-2,3-Dihydroxy-3-methylbutanoate:NADP+ oxidoreductase | NADP + 2,3-Dihydroxy-isovalerate ⇌ NADPH + H+ + 2-Oxo-3-hydroxyisovalerate | cytosol | 1.1.1.86 | tgl:HFZ77_05455 | -